L-valine biosynthesis in Paraburkholderia sartisoli

Class: Amino-acid biosynthesis. Proteins placed by automatic annotation (unreviewed entries).

Sub-pathway: L-valine from pyruvate
Step 1 of 4: acetolactate synthase (EC 2.2.1.6). Genes: SAMN05192564_10251 (A0A1H4BZY2), SAMN05192564_10252 (A0A1H4C0D0)
  2 pyruvate + H(+) = (2S)-2-acetolactate + CO2 [RHEA:25249]
Step 2 of 4: ketol-acid reductoisomerase (NADP(+)) (EC 1.1.1.86); ketol-acid reductoisomerase [NAD(P)(+)] (EC 1.1.1.383). Genes: ilvC (SAMN05192564_10250, A0A1H4C0Y1)
  (2R)-2,3-dihydroxy-3-methylbutanoate + NADP(+) = (2S)-2-acetolactate + NADPH + H(+) [RHEA:22068]
  (2R,3R)-2,3-dihydroxy-3-methylpentanoate + NADP(+) = (S)-2-ethyl-2-hydroxy-3-oxobutanoate + NADPH + H(+) [RHEA:13493]
Step 3 of 4: dihydroxy-acid dehydratase (EC 4.2.1.9). Genes: ilvD (SAMN05192564_10165, A0A1H3XXN6), ilvD (SAMN05192564_102238, A0A1H4CCF2)
  (2R)-2,3-dihydroxy-3-methylbutanoate = 3-methyl-2-oxobutanoate + H2O [RHEA:24809]
  (2R,3R)-2,3-dihydroxy-3-methylpentanoate = (S)-3-methyl-2-oxopentanoate + H2O [RHEA:27694]
Step 4 of 4: branched-chain-amino-acid transaminase (EC 2.6.1.42). Genes: ilvE (SAMN05192564_101370, A0A1H3YNS3)
  L-valine + 2-oxoglutarate = 3-methyl-2-oxobutanoate + L-glutamate [RHEA:24813]
  L-isoleucine + 2-oxoglutarate = (S)-3-methyl-2-oxopentanoate + L-glutamate [RHEA:24801]
  L-leucine + 2-oxoglutarate = 4-methyl-2-oxopentanoate + L-glutamate [RHEA:18321]
